Organism: cyanobacterium endosymbiont of Rhopalodia gibberula, genome GCF_003574135.1 (Cyanobacteriota); 7 of 9 orthologous groups of one pathway present.

- UbiC, Chorismate lyase (COG3161; EC 4.1.3.40): RGRSB_RS05790 (WP_119260231.1, 201 aa)
  chorismate = 4-hydroxybenzoate + pyruvate
- UbiA, 4-hydroxybenzoate polyprenyltransferase (COG0382; EC 2.5.1.39): RGRSB_RS00040 (WP_119259278.1, 291 aa), RGRSB_RS08280 (WP_119260636.1, 326 aa)
  an all-trans-polyprenyl diphosphate + 4-hydroxybenzoate = a 4-hydroxy-3-(all-trans-polyprenyl)benzoate + diphosphate
- UbiD, 3-polyprenyl-4-hydroxybenzoate decarboxylase catalytic subunit (COG0043; EC 4.1.1.98): RGRSB_RS01835 (WP_119259586.1, 502 aa)
  a 4-hydroxy-3-(all-trans-polyprenyl)benzoate + H(+) = a 2-(all-trans-polyprenyl)phenol + CO2
- UbiX, 3-polyprenyl-4-hydroxybenzoate decarboxylase partner subunit (COG0163; EC 2.5.1.129): RGRSB_RS01735 (WP_119259569.1, 202 aa)
  dimethylallyl phosphate + FMNH2 = prenylated FMNH2 + phosphate
- UbiH, 2-polyprenyl-6-methoxyphenol hydroxylase (COG0654; EC 1.14.13.240): RGRSB_RS00295 (WP_119259323.1, 413 aa)
  a 2-(all-trans-polyprenyl)phenol + NADPH + O2 + H(+) = a 3-(all-trans-polyprenyl)benzene-1,2-diol + NADP(+) + H2O
- AarF, Probable protein kinase of UbiI (COG0661): RGRSB_RS01050 (WP_232014589.1, 561 aa), RGRSB_RS03790 (WP_119259906.1, 549 aa), RGRSB_RS05385 (WP_119260161.1, 562 aa), RGRSB_RS08005 (WP_119260594.1, 665 aa)
- UbiG, 2-polyprenyl-6-hydroxyphenol methylase (COG2227; EC 2.1.1.222): RGRSB_RS04335 (WP_119259998.1, 243 aa), RGRSB_RS08065 (WP_119260603.1, 228 aa)
  a 3-(all-trans-polyprenyl)benzene-1,2-diol + S-adenosyl-L-methionine = a 2-methoxy-6-(all-trans-polyprenyl)phenol + S-adenosyl-L-homocysteine + H(+)
Not found in this genome: COQ7 (COG2941), COQ4 (COG5031)

Pathway or system: Ubiquinone biosynthesis.
